# Ppic
Organism: Mus musculus (translated from human by orthology)
Evidence: text mining, prediction, high-throughput screens or automatic expansion of pathway diagrams; not curated as such by hand
Identifier: P30412
Protein name: Peptidyl-prolyl cis-trans isomerase C

Text-mined or predicted regulation:
1. Transcription factors without a cited paper, each regulates transcription of Ppic: Sox2 [PAZAR, DoRothEA confidence D]; Znf263 [ENCODE-proximal]